Gluconeogenesis in Acidihalobacter aeolianus

Class: Carbohydrate biosynthesis. Proteins placed by automatic annotation (unreviewed entries).

Member: pyruvate, water dikinase (EC 2.7.9.2). Genes: BJI67_00500 (A0A1D8K457), BJI67_06795 (A0A1D8K755)
  pyruvate + ATP + H2O = phosphoenolpyruvate + AMP + phosphate + 2 H(+) [RHEA:11364]
Member: glucose-6-phosphate isomerase (EC 5.3.1.9). Genes: pgi (BJI67_05050, A0A1D8KBW7)
  alpha-D-glucose 6-phosphate = beta-D-fructose 6-phosphate [RHEA:11816]
Member: triose-phosphate isomerase (EC 5.3.1.1). Genes: tpiA (BJI67_09840, A0A1D8K8N5)
  D-glyceraldehyde 3-phosphate = dihydroxyacetone phosphate [RHEA:18585]
